Ribosome 30S subunit in Otariodibacter oris Baika1

Genome GCF_009684715.1 (Gammaproteobacteria); 19 of 21 orthologous groups present.

- RpsA, Ribosomal protein S1 (COG0539): A6A10_RS05775 (WP_121121075.1, 556 aa)
- RpsB, Ribosomal protein S2 (COG0052): A6A10_RS05900 (WP_121121028.1, 239 aa)
- RpsC, Ribosomal protein S3 (COG0092): A6A10_RS09285 (WP_121123650.1, 234 aa)
- RpsD, Ribosomal protein S4 or related protein (COG0522): A6A10_RS09195 (WP_121123619.1, 206 aa)
- RpsE, Ribosomal protein S5 (COG0098): A6A10_RS09230 (WP_121123633.1, 166 aa)
- RpsF, Ribosomal protein S6 (COG0360): A6A10_RS08450 (WP_121124062.1, 127 aa)
- RpsG, Ribosomal protein S7 (COG0049): A6A10_RS08525 (WP_121123829.1, 156 aa)
- RpsH, Ribosomal protein S8 (COG0096): A6A10_RS09245 (WP_121123639.1, 130 aa)
- RpsI, Ribosomal protein S9 (COG0103): A6A10_RS05000 (WP_121121371.1, 131 aa)
- RpsJ, Ribosomal protein S10 (COG0051): A6A10_RS09320 (WP_001181005.1, 103 aa)
- RpsK, Ribosomal protein S11 (COG0100): A6A10_RS09200 (WP_121123621.1, 129 aa)
- RpsL, Ribosomal protein S12 (COG0048): A6A10_RS08530 (WP_121123831.1, 124 aa)
- RpsM, Ribosomal protein S13 (COG0099): A6A10_RS09205 (WP_121123623.1, 118 aa)
- RpsN, Ribosomal protein S14 (COG0199): A6A10_RS09250 (WP_121123641.1, 101 aa)
- RpsO, Ribosomal protein S15P/S13E (COG0184): A6A10_RS07360 (WP_121122585.1, 89 aa)
- RpsP, Ribosomal protein S16 (COG0228): A6A10_RS09175 (WP_121123610.1, 82 aa)
- RpsQ, Ribosomal protein S17 (COG0186): A6A10_RS09270 (WP_121123647.1, 85 aa)
- RpsT, Ribosomal protein S20 (COG0268): A6A10_RS00940 (WP_121123139.1, 87 aa)
- RpsU, Ribosomal protein S21 (COG0828): A6A10_RS01350 (WP_121124374.1, 71 aa)
Not found in this genome: RpsR (COG0238), RpsS (COG0185)
